# Pantothenate and CoA biosynthesis - Lolium perenne (perennial ryegrass)
KEGG pathway lper00770
Organism: Lolium perenne (perennial ryegrass) (Eukaryotes > Plants > Monocots > Grass family)
Projected from a reference pathway through KEGG orthologs, so not all of it need apply to this organism.
Class: Metabolism > Metabolism of cofactors and vitamins

## Coenzyme A biosynthesis, pantothenate => CoA (module M00120, complete in this genome)
1. Pantothenate => D-4'-Phosphopantothenate. ATP + Pantothenate <=> ADP + D-4'-Phosphopantothenate (R03018, EC 2.7.1.33). Catalysed by type II pantothenate kinase: 127317792.
2. D-4'-Phosphopantothenate => (R)-4'-Phosphopantothenoyl-L-cysteine. ATP + D-4'-Phosphopantothenate + L-Cysteine <=> AMP + Diphosphate + (R)-4'-Phosphopantothenoyl-L-cysteine (R04230, EC 6.3.2.51). Catalysed by phosphopantothenate---cysteine ligase (ATP): 127326270, 127326448.
3. (R)-4'-Phosphopantothenoyl-L-cysteine => Pantetheine 4'-phosphate. (R)-4'-Phosphopantothenoyl-L-cysteine <=> Pantetheine 4'-phosphate + CO2 (R03269, EC 4.1.1.36). Catalysed by phosphopantothenoylcysteine decarboxylase: 127295368, 127317836, 127341846.
4. Pantetheine 4'-phosphate <=> Dephospho-CoA. ATP + Pantetheine 4'-phosphate <=> Diphosphate + Dephospho-CoA (R03035, EC 2.7.7.3). Catalysed by pantetheine-phosphate adenylyltransferase: 127308520, 127321999.
5. Dephospho-CoA => CoA. ATP + Dephospho-CoA <=> ADP + CoA (R00130, EC 2.7.1.24). Catalysed by dephospho-CoA kinase: 127334405, 127340767.

## Pyrimidine degradation, uracil => beta-alanine, thymine => 3-aminoisobutanoate (module M00046, complete in this genome)
1. Uracil <=> 5,6-Dihydrouracil. 5,6-Dihydrouracil + NADP+ <=> Uracil + NADPH + H+ (R00978, EC 1.3.1.2). Catalysed by dihydropyrimidine dehydrogenase (NADP+): 127306200.
2. 5,6-Dihydrouracil => 3-Ureidopropionate. 5,6-Dihydrouracil + H2O <=> 3-Ureidopropionate (R02269, EC 3.5.2.2). Catalysed by dihydropyrimidinase: 127344891.
3. 3-Ureidopropionate => beta-Alanine. 3-Ureidopropionate + H2O <=> beta-Alanine + CO2 + Ammonia (R00905, EC 3.5.1.6). Catalysed by beta-ureidopropionase: 127314876, 127333701.
4. New starting compound: Thymine => (R)-5,6-Dihydrothymine. (R)-5,6-Dihydrothymine + NADP+ <=> Thymine + NADPH + H+ (R01415, EC 1.3.1.2). Catalysed by dihydropyrimidine dehydrogenase (NADP+): 127306200.
5. (R)-5,6-Dihydrothymine => (R)-3-Ureidoisobutyrate. (R)-5,6-Dihydrothymine + H2O <=> (R)-3-Ureidoisobutyrate (R03055, EC 3.5.2.2). Catalysed by dihydropyrimidinase: 127344891.
6. (R)-3-Ureidoisobutyrate => (R)-3-Amino-2-methylpropanoate. (R)-3-Ureidoisobutyrate + H2O <=> (R)-3-Amino-2-methylpropanoate + CO2 + Ammonia (R04666, EC 3.5.1.6). Catalysed by beta-ureidopropionase: 127314876, 127333701.

## Pantothenate biosynthesis, 2-oxoisovalerate/spermine => pantothenate (module M00913, partly present)
1. 3-Methyl-2-oxobutanoic acid => 2-Dehydropantoate. 5,10-Methylenetetrahydrofolate + 3-Methyl-2-oxobutanoic acid + H2O <=> Tetrahydrofolate + 2-Dehydropantoate (R01226, EC 2.1.2.11). Catalysed by 3-methyl-2-oxobutanoate hydroxymethyltransferase: 127341963.
2. 2-Dehydropantoate <=> (R)-Pantoate. Reaction R02472. No gene is listed for this step.
3. New starting compound: Spermine => 3-Aminopropanal. Spermine + Oxygen + H2O <=> Spermidine + 3-Aminopropanal + Hydrogen peroxide (R09076, EC 1.5.3.17). Catalysed by polyamine oxidase: 127337065, 127337225, 127337227.
4. 3-Aminopropanal => beta-Alanine. 3-Aminopropanal + NAD+ + H2O <=> beta-Alanine + NADH + H+ (R00904, EC 1.2.1.3). Catalysed by aldehyde dehydrogenase (NAD+): 127294803, 127299665, 127306282, 127306899, 127306903, 127317280, 127331418, 127335770.
5. (R)-Pantoate + beta-Alanine => Pantothenate. ATP + (R)-Pantoate + beta-Alanine <=> AMP + Diphosphate + Pantothenate (R02473, EC 6.3.2.1). Catalysed by pantoate--beta-alanine ligase: 127295603, 127323541.

## Further reactions
- L-Valine <=> 3-Methyl-2-oxobutanoic acid. L-Valine + 2-Oxoglutarate <=> 3-Methyl-2-oxobutanoic acid + L-Glutamate (R01214, EC 2.6.1.42). Catalysed by branched-chain amino acid aminotransferase: 127296318, 127299051, 127308473, 127321801, 127335970.
- Pantetheine 4'-phosphate <=> Dephospho-CoA. Dephospho-CoA + H2O <=> Pantetheine 4'-phosphate + AMP (R03036, EC 3.6.1.9). Catalysed by ectonucleotide pyrophosphatase/phosphodiesterase family member 1/3: 127330693, 127341466.
- CoA + Apo-[acyl-carrier protein] => Acyl-carrier protein + Adenosine 3',5'-bisphosphate. CoA + Apo-[acyl-carrier protein] <=> Adenosine 3',5'-bisphosphate + Acyl-carrier protein (R01625, EC 2.7.8.-). Catalysed by 4'-phosphopantetheinyl transferase: 127294785.
- Pyruvate => (S)-2-Acetolactate. (S)-2-Acetolactate + CO2 <=> 2 Pyruvate (R00226, EC 2.2.1.6). Catalysed by acetolactate synthase I/II/III large subunit: 127343588; acetolactate synthase I/III small subunit: 127293974, 127307164.
- (S)-2-Acetolactate => (R)-2,3-Dihydroxy-3-methylbutanoate. (R)-2,3-Dihydroxy-3-methylbutanoate + NADP+ <=> (S)-2-Acetolactate + NADPH + H+ (R04439, EC 1.1.1.86). Catalysed by ketol-acid reductoisomerase: 127327757, 127343161.
- (R)-2,3-Dihydroxy-3-methylbutanoate => 3-Methyl-2-oxobutanoic acid. (R)-2,3-Dihydroxy-3-methylbutanoate <=> 3-Methyl-2-oxobutanoic acid + H2O (R04441, EC 4.2.1.9). Catalysed by dihydroxy-acid dehydratase: 127315686.
- Pantetheine => Pantetheine 4'-phosphate. ATP + Pantetheine <=> ADP + Pantetheine 4'-phosphate (R02971, EC 2.7.1.33). Catalysed by type II pantothenate kinase: 127317792.
- N-((R)-Pantothenoyl)-L-cysteine => (R)-4'-Phosphopantothenoyl-L-cysteine. ATP + N-((R)-Pantothenoyl)-L-cysteine <=> ADP + (R)-4'-Phosphopantothenoyl-L-cysteine (R04391, EC 2.7.1.33). Catalysed by type II pantothenate kinase: 127317792.

## Modules complete in this genome
- Valine/isoleucine biosynthesis, pyruvate => valine / 2-oxobutanoate => isoleucine (M00019)
- Pyrimidine degradation, uracil => beta-alanine, thymine => 3-aminoisobutanoate (M00046)
- Coenzyme A biosynthesis, pantothenate => CoA (M00120)
